Organism: Populus trichocarpa
Source: MapMan bin assignment (PLAZA 5.0)

Genes assigned to this bin (1):
- LOC7495201 (SWR1-complex protein 4)

MapMan bin: Chromatin organisation > post-translational histone modification > histone acetylation > NuA4 histone acetyltransferase complex > module shared with NuA4/SWR1 complexes > recruitment factor component SWC4
Identifier: 12.3.1.1.5.3
Parent bin: Chromatin organisation > post-translational histone modification > histone acetylation > NuA4 histone acetyltransferase complex > module shared with NuA4/SWR1 complexes
